Protein lipoylation via endogenous pathway in Streptomyces qinglanensis

Class: Protein modification. Proteins placed by automatic annotation (unreviewed entries).

Sub-pathway: protein N(6)-(lipoyl)lysine from octanoyl-[acyl-carrier-protein]
Step 1 of 2: lipoyl(octanoyl) transferase (EC 2.3.1.181). Genes: lipB (SAMN05421870_101492, A0A1H9NLK3)
  octanoyl-[ACP] + L-lysyl-[protein] = N(6)-octanoyl-L-lysyl-[protein] + holo-[ACP] + H(+) [RHEA:17665]
Step 2 of 2: lipoyl synthase (EC 2.8.1.8). Genes: lipA (SAMN05421870_101491, A0A1H9NLL8)
  [[Fe-S] cluster scaffold protein carrying a second [4Fe-4S](2+) cluster] + N(6)-octanoyl-L-lysyl-[protein] + 2 oxidized [2Fe-2S]-[ferredoxin] + 2 S-adenosyl-L-methionine + 4 H(+) = [[Fe-S] cluster scaffold protein] + N(6)-[(R)-dihydrolipoyl]-L-lysyl-[protein] + 4 Fe(3+) + 2 hydrogen sulfide + 2 5'-deoxyadenosine + 2 L-methionine + 2 reduced [2Fe-2S]-[ferredoxin] [RHEA:16585]
